A KEGG organism pathway
Organism: Acinetobacter portensis (Prokaryotes > Bacteria > other Gammaproteobacteria > Acinetobacter)
Genes are placed on KEGG's reference pathway by orthology. The organism may not use every step.

Reaction sequence 1
(1) D-Fructose 6-phosphate + D-Glyceraldehyde 3-phosphate <=> D-Erythrose 4-phosphate + D-Xylulose 5-phosphate (R01067, EC 2.2.1.1). Catalysed by transketolase: MZO21_06195, MZO21_06200, tkt (MZO21_06875).
(2) D-Erythrose 4-phosphate + D-Fructose 6-phosphate <=> Sedoheptulose 7-phosphate + D-Glyceraldehyde 3-phosphate. Sedoheptulose 7-phosphate + D-Glyceraldehyde 3-phosphate <=> D-Erythrose 4-phosphate + D-Fructose 6-phosphate (R08575, EC 2.2.1.2). Catalysed by transaldolase: tal (MZO21_05915).
(3) Sedoheptulose 7-phosphate + D-Glyceraldehyde 3-phosphate <=> D-Ribose 5-phosphate + D-Xylulose 5-phosphate (R01641, EC 2.2.1.1). Catalysed by transketolase: MZO21_06195, MZO21_06200, tkt.
(4) D-Xylulose 5-phosphate <=> D-Ribulose 5-phosphate. D-Ribulose 5-phosphate <=> D-Xylulose 5-phosphate (R01529, EC 5.1.3.1). Catalysed by ribulose-phosphate 3-epimerase: rpe (MZO21_02805).
(5) D-Ribulose 5-phosphate <=> D-Ribose 5-phosphate. D-Ribose 5-phosphate <=> D-Ribulose 5-phosphate (R01056, EC 5.3.1.6). Catalysed by ribose 5-phosphate isomerase A: rpiA (MZO21_06125).

Reaction sequence 2 (genes listed for only part of it)
(1) beta-D-Glucose 6-phosphate => D-Glucono-1,5-lactone 6-phosphate. Reaction R02736 or R10907. No gene is listed for this step.
(2) D-Glucono-1,5-lactone 6-phosphate => 6-Phospho-D-gluconate. Reaction R02035. No gene is listed for this step.
(3) 6-Phospho-D-gluconate => D-Ribulose 5-phosphate. Reaction R01528 or R10221. No gene is listed for this step.
(4) D-Ribulose 5-phosphate <=> D-Xylulose 5-phosphate. Reaction R01529 (rpe), as in step 4 of reaction sequence 1.
(5) From the product of step 3: D-Ribulose 5-phosphate <=> D-Ribose 5-phosphate. Reaction R01056 (rpiA), as in step 5 of reaction sequence 1.
(6) D-Ribose 5-phosphate + D-Xylulose 5-phosphate <=> Sedoheptulose 7-phosphate + D-Glyceraldehyde 3-phosphate. Reaction R01641 (MZO21_06195, MZO21_06200, tkt), as in step 3 of reaction sequence 1.
(7) Sedoheptulose 7-phosphate + D-Glyceraldehyde 3-phosphate <=> D-Erythrose 4-phosphate + D-Fructose 6-phosphate. Reaction R08575 (tal), as in step 2 of reaction sequence 1.
(8) D-Erythrose 4-phosphate + D-Xylulose 5-phosphate <=> D-Fructose 6-phosphate + D-Glyceraldehyde 3-phosphate. Reaction R01067 (MZO21_06195, MZO21_06200, tkt), as in step 1 of reaction sequence 1.
(9) D-Fructose 6-phosphate <=> alpha-D-Glucose 6-phosphate. alpha-D-Glucose 6-phosphate <=> D-Fructose 6-phosphate (R13199, EC 5.3.1.9). Catalysed by glucose-6-phosphate isomerase: pgi (MZO21_12410).
(10) alpha-D-Glucose 6-phosphate <=> beta-D-Glucose 6-phosphate (R02739, EC 5.3.1.9). Catalysed by glucose-6-phosphate isomerase: pgi.

Further reactions
* D-Fructose 1,6-bisphosphate <=> D-Glyceraldehyde 3-phosphate. D-Fructose 1,6-bisphosphate <=> Glycerone phosphate + D-Glyceraldehyde 3-phosphate (R01068, EC 4.1.2.13). Catalysed by fructose-bisphosphate aldolase, class II: fba (MZO21_06035).
* D-Ribose 5-phosphate <=> 5-Phospho-alpha-D-ribose 1-diphosphate. ATP + D-Ribose 5-phosphate <=> AMP + 5-Phospho-alpha-D-ribose 1-diphosphate (R01049, EC 2.7.6.1). Catalysed by ribose-phosphate pyrophosphokinase: MZO21_09215.
* D-Fructose 1,6-bisphosphate => D-Fructose 6-phosphate. D-Fructose 1,6-bisphosphate + H2O <=> D-Fructose 6-phosphate + Orthophosphate (R00762, EC 3.1.3.11). Catalysed by fructose-1,6-bisphosphatase I: MZO21_08420.
* alpha-D-Glucose 6-phosphate <=> beta-D-Fructose 6-phosphate (R02740, EC 5.3.1.9). Catalysed by glucose-6-phosphate isomerase: pgi.
* D-Gluconic acid <=> 2-Keto-D-gluconic acid. D-Gluconic acid + NADP+ <=> 2-Keto-D-gluconic acid + NADPH + H+ (R01739, EC 1.1.1.215). Catalysed by glyoxylate/hydroxypyruvate/2-ketogluconate reductase: MZO21_05530.
* alpha-D-Ribose 1-phosphate <=> D-Ribose 5-phosphate (R01057, EC 5.4.2.2). Catalysed by phosphomannomutase / phosphoglucomutase: MZO21_09605.

This pathway is Pentose phosphate pathway - Acinetobacter portensis.
KEGG pathway apot00030
Class: Metabolism > Carbohydrate metabolism

Modules complete in this genome
* PRPP biosynthesis, ribose-5P => PRPP (M00005)
* Pentose phosphate pathway, non-oxidative phase, fructose-6P => ribose-5P (M00007)
